L-phenylalanine biosynthesis in Fusarium denticulatum

Class: Amino-acid biosynthesis. Proteins placed by automatic annotation (unreviewed entries).

Sub-pathway: phenylpyruvate from prephenate
Step 1 of 1: prephenate dehydratase (EC 4.2.1.51). Genes: FDENT_5826 (A0A8H5X405)
  prephenate + H(+) = 3-phenylpyruvate + CO2 + H2O [RHEA:21648]
